Pyridoxine 5'-phosphate biosynthesis in Streptomyces lasalocidi

Class: Cofactor biosynthesis. Proteins placed by automatic annotation (unreviewed entries).

Sub-pathway: pyridoxine 5'-phosphate from D-erythrose 4-phosphate
Step 3 of 5: phosphoserine transaminase (EC 2.6.1.52). Genes: serC (E4U91_15525, A0A4U5WHK9)
  4-(phosphooxy)-L-threonine + 2-oxoglutarate = (R)-3-hydroxy-2-oxo-4-phosphooxybutanoate + L-glutamate [RHEA:16573]
  O-phospho-L-serine + 2-oxoglutarate = 3-phosphooxypyruvate + L-glutamate [RHEA:14329]
